EMBL GEMs Pyrinomonas methylaliphatogenes type strain K22: Oxidative Phosphorylation
Organism: Pyrinomonas methylaliphatogenes type strain K22
15 reactions and 25 genes.
The model file names no subsystems; reactions are grouped by the subsystem or pathway that their identifiers have in BiGG, VMH, KEGG or MetaCyc, so a group may be only a fragment of its pathway.

reaction | equation | compartment | EC | gene rule | PMID
Calcium transport via ABC system | ATP [cytosol] + H2O [cytosol] + Calcium [extracellular space] → ADP [cytosol] + Calcium [cytosol] + H+ [cytosol] + Phosphate [cytosol] | several | 3.6.3.8 | WP_060635545.1 | -
Hydrogenase (ubiquinone-8: 2 protons) (periplasm) | 2 H+ [cytosol] + H2 [cytosol] + Ubiquinone-8 [cytosol] → Ubiquinol-8 [cytosol] + 2 H+ [periplasm] | several | - | WP_041978562.1 and WP_041979300.1 | -
Hydrogenase (menaquinone8: 2 protons) (periplasm) | 2 H+ [cytosol] + H2 [cytosol] + Menaquinone 8 [cytosol] → Menaquinol 8 [cytosol] + 2 H+ [periplasm] | several | - | WP_041978562.1 and WP_041979300.1 | -
L-Lactate dehydrogenase (ubiquinone) | L-Lactate + Ubiquinone-8 → Pyruvate + Ubiquinol-8 | cytosol | 1.1.2.3 | WP_041975099.1 and WP_041975100.1 and WP_041975101.1 | -
L-Lactate dehydrogenase (menaquinone) | L-Lactate + Menaquinone 8 → Menaquinol 8 + Pyruvate | cytosol | 1.1.2.3 | WP_041975099.1 and WP_041975100.1 and WP_041975101.1 | -
NADH dehydrogenase (menaquinone-8 & 0 protons) | H+ + Menaquinone 8 + NADH → Menaquinol 8 + NAD+ | cytosol | - | WP_041976813.1 | -
NADH dehydrogenase (ubiquinone-8 ) | H+ + NADH + Ubiquinone-8 → NAD+ + Ubiquinol-8 | cytosol | - | WP_041976202.1 or WP_041976813.1 | -
NADPH Quinone Reductase (Ubiquinone-8) | H+ + NADPH + Ubiquinone-8 → NADP+ + Ubiquinol-8 | cytosol | - | WP_041973615.1 | -
NAD transhydrogenase | NAD+ + NADPH → NADH + NADP+ | cytosol | 1.6.1.3 | (WP_041974669.1 and WP_083437587.1) or (WP_041974669.1 and WP_041974671.1 and WP_083437587.1) | -
Nitrite Reductase (NADH) | 5 H+ + 3 NADH + Nitrite → 2 H2O + 3 NAD+ + Ammonium | cytosol | 1.7.1.4 | (WP_041972983.1 and WP_041972985.1) or (WP_041978685.1 and WP_060635152.1) | -
QRr | H+ + NADPH + Ubiquinone → NADP+ + Ubiquinol | cytosol | - | WP_041977579.1 | -
Succinate dehyrdogenase | FADH2 + Ubiquinone-8 → FAD + Ubiquinol-8 | cytosol | - | WP_041975114.1 and WP_041975115.1 and WP_041975116.1 | -
NAD(P) transhydrogenase (periplasm) | NADH [cytosol] + NADP+ [cytosol] + 2 H+ [periplasm] → 2 H+ [cytosol] + NAD+ [cytosol] + NADPH [cytosol] | several | 1.6.1.1 | WP_041974669.1 and WP_083437587.1 | -
Trimethylamine N-oxide reductase (demethylmenaquinol 8) | 2-Demethylmenaquinol 8 [cytosol] + H+ [extracellular space] + Trimethylamine N-oxide [extracellular space] → 2-Demethylmenaquinone 8 [cytosol] + H2O [extracellular space] + Trimethylamine [extracellular space] | several | - | - | -
Thioredoxin reductase (NADPH) | H+ + NADPH + Oxidized thioredoxin → NADP+ + Reduced thioredoxin | cytosol | 1.8.1.9 | WP_041978698.1 or WP_083437568.1 or WP_083437866.1 or WP_083437934.1 or (WP_041975977.1 and WP_083437934.1) or (WP_083437866.1 and WP_083437934.1) | -

Genes: WP_060635545.1, WP_041978562.1, WP_041979300.1, WP_041975099.1, WP_041975100.1, WP_041975101.1, WP_041976813.1, WP_041976202.1, WP_041973615.1, WP_041974669.1, WP_083437587.1, WP_041974671.1, WP_041972983.1, WP_041972985.1, WP_041978685.1, WP_060635152.1, WP_041977579.1, WP_041975114.1, WP_041975115.1, WP_041975116.1, WP_041978698.1, WP_083437568.1, WP_083437866.1, WP_083437934.1, WP_041975977.1